Alternate Carbon Metabolism in Azospirillum lipoferum R1C
Subsystem of EMBL GEMs Azospirillum lipoferum R1C, a genome-scale metabolic model of Azospirillum lipoferum R1C. It holds 127 reactions and 127 genes.
The model file names no subsystems; reactions are grouped by the subsystem or pathway that their identifiers have in BiGG, VMH, KEGG or MetaCyc, so a group may be only a fragment of its pathway.

1. 2-dehydro-D-gluconate reductase (NADH)
   H+ + NADH + 2-Dehydro-D-gluconate -> D-Gluconate + NAD+  (cytosol)
   Genes: WP_085555744.1 or WP_085556271.1

2. 5-dehydro-D-gluconate reductase, EC 1.1.1.69
   5-Dehydro-D-gluconate + H+ + NADPH <-> D-Gluconate + NADP+  (cytosol)
   Genes: WP_085552952.1

3. Gluconokinase, EC 2.7.1.12
   ATP + D-Gluconate -> 6-Phospho-D-gluconate + ADP + H+  (cytosol)
   Genes: WP_085557991.1

4. 2-dehydro-D-gluconate reductase (NADPH), EC 1.1.1.215
   H+ + NADPH + 2-Dehydro-D-gluconate -> D-Gluconate + NADP+  (cytosol)
   Genes: WP_085555744.1 or WP_085556271.1

5. 2hh24dd hydratase
   H2O + 2-Hydroxyhepta-2-4-dienedioate -> 2,4-Dihydroxyhept-2-enedioate  (cytosol)
   Genes: WP_085558273.1

6. 2,4-dihydroxyhept-2-ene-1,7-dioic acid aldolase, EC 4.1.2.52
   2,4-Dihydroxyhept-2-enedioate -> Pyruvate + Succinic semialdehyde  (cytosol)
   Genes: WP_085558272.1

7. 2-dehydro-3-deoxy-6-phosphogalactonate aldolase, EC 4.1.2.55
   2-Dehydro-3-deoxy-D-galactonate 6-phosphate <-> Glyceraldehyde 3-phosphate + Pyruvate  (cytosol)
   Genes: WP_085554269.1

8. Tagatose-bisphosphate aldolase, EC 4.1.2.40
   D-Tagatose 1,6-biphosphate <-> Dihydroxyacetone phosphate + Glyceraldehyde 3-phosphate  (cytosol)

9. Glycerol-3-phosphate dehydrogenase (NADP), EC 1.1.1.94
   Glycerol 3-phosphate + NADP+ <-> Dihydroxyacetone phosphate + H+ + NADPH  (cytosol)
   Genes: WP_085555281.1

10. Methylisocitrate lyase, EC 4.1.3.30
   Methylisocitrate <-> Pyruvate + Succinate  (cytosol)
   Genes: WP_085554345.1 or WP_085558259.1

11. 3-oxoacid CoA-transferase (Succinyl-CoA: 3-methylbutanoate)
   Succinyl-CoA + 3-Methylbutanoic acid <-> Succinate + Isovaleryl-CoA  (cytosol)
   Genes: WP_085553157.1

12. 4-methyl-2-oxopentaoate dehydrogenase (ferredoxin)
   4-Methyl-2-oxopentanoate + CoA + Ferredoxin (oxidized form 4:2) <-> CO2 + H+ + Isovaleryl-CoA + Ferredoxin (reduced form 4:2)  (cytosol)

13. Pyruvate synthase
   2-Oxobutanoate + CoA + Ferredoxin (oxidized form 4:2) <-> CO2 + H+ + Propanoyl-CoA + Ferredoxin (reduced form 4:2)  (cytosol)

14. 3-methyl-2-oxopentanoate dehydrogenase (ferredoxin)
   (S)-3-Methyl-2-oxopentanoate + CoA + Ferredoxin (oxidized form 4:2) <-> CO2 + H+ + 2-Methylbutanoyl-CoA + Ferredoxin (reduced form 4:2)  (cytosol)

15. 2-methylcitrate synthase, EC 2.3.3.5
   H2O + Oxaloacetate + Propanoyl-CoA -> 2-Methylcitrate + CoA + H+  (cytosol)

16. 2-methylcitrate dehydratase, EC 4.2.1.79
   2-Methylcitrate -> Cis-2-Methylaconitate + H2O  (cytosol)

17. 2-methylisocitrate dehydratase, EC 4.2.1.99
   Cis-2-Methylaconitate + H2O <-> Methylisocitrate  (cytosol)
   Genes: WP_085555308.1 or WP_085555309.1

18. Propanoyl-CoA: succinate CoA-transferase, EC 2.8.3.1
   Propanoyl-CoA + Succinate -> Propionate (n-C3:0) + Succinyl-CoA  (cytosol)
   Genes: WP_085553157.1

19. Acetate-CoA ligase (ADP-forming), EC 6.2.1.13
   ATP + CoA + Propionate (n-C3:0) -> ADP + Phosphate + Propanoyl-CoA  (cytosol)
   Genes: WP_085557221.1

20. Phosphate acetyltransferase, EC 2.3.1.8
   Phosphate + Propanoyl-CoA -> CoA + Propanoyl phosphate  (cytosol)

21. Propionate kinase, EC 2.7.2.15
   ADP + Propanoyl phosphate <-> ATP + Propionate (n-C3:0)  (cytosol)
   Genes: WP_085557161.1

22. Methylmalonyl-CoA mutase
   Succinyl-CoA -> (S)-Methylmalonyl-CoA  (cytosol)
   Genes: WP_085557965.1

23. Methylmalonyl-CoA decarboxylase, EC 4.1.1.9
   H+ + (S)-Methylmalonyl-CoA -> CO2 + Propanoyl-CoA  (cytosol)

24. Methylmalonyl-CoA epimerase, EC 5.1.99.1
   (R)-Methylmalonyl-CoA <-> (S)-Methylmalonyl-CoA  (cytosol)
   Genes: WP_085553191.1 or WP_085554811.1

25. Methylmalonyl-CoA mutase, EC 5.4.99.2
   Succinyl-CoA -> (R)-Methylmalonyl-CoA  (cytosol)
   Genes: WP_085557965.1

26. 3-hydroxycinnamate hydroxylase, EC 1.14.13.127
   3-hydroxycinnamic acid + H+ + NADH + O2 -> 2,3-dihydroxicinnamic acid + H2O + NAD+  (cytosol)
   Genes: WP_085555337.1

27. 2,3-dihydroxycinnamate 1,2-dioxygenase, EC 1.13.11.16
   2,3-dihydroxicinnamic acid + O2 -> H+ + 2-hydroxy-6-ketononatrienedioate  (cytosol)

28. 2-hydroxy-6-ketononotrienedioate hydrolase, EC 3.7.1.14
   H2O + 2-hydroxy-6-ketononatrienedioate -> Fumarate + H+ + 2-Oxopent-4-enoate  (cytosol)
   Genes: WP_085553056.1

29. 2-oxopent-4-enoate hydratase, EC 4.2.1.80
   H2O + 2-Oxopent-4-enoate -> 4-Hydroxy-2-oxopentanoate  (cytosol)
   Genes: WP_085553055.1 or WP_085554146.1 or WP_085558273.1

30. 4-hydroxy-2-oxopentanoate aldolase, EC 4.1.3.39
   4-Hydroxy-2-oxopentanoate -> Acetaldehyde + Pyruvate  (cytosol)
   Genes: WP_085553036.1 or WP_085553542.1

31. Aldehyde dehydrogenase (acetaldehyde, NAD), EC 1.2.1.5
   Acetaldehyde + H2O + NAD+ -> Acetate + 2 H+ + NADH  (cytosol)
   Genes: WP_085552314.1 or WP_085552751.1 or WP_085553001.1 or WP_085553880.1 or WP_085557649.1 or WP_085557666.1 or WP_085558136.1

32. Aldehyde dehydrogenase (acetaldehyde, NADP), EC 1.2.1.5
   Acetaldehyde + H2O + NADP+ -> Acetate + 2 H+ + NADPH  (cytosol)
   Genes: WP_085552751.1

33. 3-(3-hydroxy-phenyl)propionate hydroxylase, EC 1.14.13.127
   3-(3-hydroxy-phenyl)propionate + H+ + NADH + O2 -> 3-(2,3-Dihydroxyphenyl)propanoate + H2O + NAD+  (cytosol)
   Genes: WP_085555337.1

34. 2,3-dihydroxypheylpropionate 1,2-dioxygenase, EC 1.13.11.16
   3-(2,3-Dihydroxyphenyl)propanoate + O2 -> H+ + 2-Hydroxy-6-oxonona-2,4-diene-1,9-dioate  (cytosol)

35. 2-hydroxy-6-ketonona-2,4-dienedioic acid hydrolase, EC 3.7.1.14
   H2O + 2-Hydroxy-6-oxonona-2,4-diene-1,9-dioate -> H+ + 2-Oxopent-4-enoate + Succinate  (cytosol)
   Genes: WP_085553056.1

36. Arabinose-5-phosphate isomerase, EC 5.3.1.13
   D-Ribulose 5-phosphate <-> D-Arabinose 5-phosphate  (cytosol)
   Genes: WP_085557231.1

37. N-acetylmuramate 6-phosphate hydrolase, EC 4.2.1.126
   N-acetylmuramate 6-phosphate + H2O -> N-Acetyl-D-glucosamine 6-phosphate + D-Lactate  (cytosol)

38. N-acetylglucosamine-6-phosphate deacetylase, EC 3.5.1.25
   N-Acetyl-D-glucosamine 6-phosphate + H2O -> Acetate + D-Glucosamine 6-phosphate  (cytosol)
   Genes: WP_085554462.1

39. N-acetylmannosamine 6-phosphate epimerase, EC 5.1.3.9
   N-Acetyl-D-mannosamine 6-phosphate <-> N-Acetyl-D-glucosamine 6-phosphate  (cytosol)

40. Alcohol dehydrogenase (methanol), EC 1.1.1.244
   Methanol + NAD+ <-> Formaldehyde + H+ + NADH  (cytosol)
   Genes: WP_085555208.1

41. Alcohol dehydrogenase (glycerol), EC 1.1.1.72
   D-Glyceraldehyde + H+ + NADH <-> Glycerol + NAD+  (cytosol)
   Genes: WP_085552190.1 or WP_085553468.1 or WP_085558052.1

42. Glycerol kinase, EC 2.7.1.30
   ATP + Glycerol -> ADP + Glycerol 3-phosphate + H+  (cytosol)
   Genes: WP_085552922.1

43. Alcohol dehydrogenase (butanol), EC 1.1.1, 1.1.1.-
   NAD+ + Butanol <-> Butanal + H+ + NADH  (cytosol)
   Genes: WP_085555208.1 or WP_085558052.1

44. Aldehyde dehydrogenase (butanal, NAD)
   Butanal + H2O + NAD+ -> Butyrate (n-C4:0) + 2 H+ + NADH  (cytosol)
   Genes: WP_085557649.1

45. Acetyl-CoA:butyrate-CoA transferase, EC 2.8.3.8
   Acetyl-CoA + Butyrate (n-C4:0) -> Acetate + Butanoyl-CoA  (cytosol)
   Genes: (WP_085552797.1 and WP_085553450.1) or (WP_085552797.1 and WP_085553813.1)

46. Aldehyde dehydrogenase (phenylacetaldehyde, NAD), EC 1.2.1.5
   H2O + NAD+ + Phenylacetaldehyde <-> 2 H+ + NADH + Phenylacetic acid  (cytosol)
   Genes: WP_085557666.1

47. Phenylacetate-CoA ligase, EC 6.2.1.30
   ATP + CoA + Phenylacetic acid -> AMP + Phenylacetyl-CoA + Diphosphate  (cytosol)
   Genes: WP_085554108.1 or WP_085554523.1 or WP_085554633.1

48. Ring 1,2-phenylacetyl-CoA epoxidase (NADPH)
   H+ + NADPH + O2 + Phenylacetyl-CoA -> H2O + NADP+ + Ring 1,2-epoxyphenylacetyl-CoA  (cytosol)

49. Ring 1,2-epoxyphenylacetyl-CoA isomerase (oxepin-CoA forming)
   Ring 1,2-epoxyphenylacetyl-CoA <-> 2-oxepin-2(3H)-ylideneacetyl-CoA  (cytosol)
   Genes: WP_085553919.1

50. Oxepin-CoA hydrolase/ 3-oxo-5,6-dehydrosuberyl-CoA semialdehyde dehydrogenase (NADP+)
   2-oxepin-2(3H)-ylideneacetyl-CoA + 2 H2O + NADP+ -> 3-oxo-5,6-dehydrosuberyl-CoA + 2 H+ + NADPH  (cytosol)
   Genes: WP_085553186.1 or WP_085554318.1

51. 3-oxo-5,6-dehydrosuberyl-CoA thiolase, EC 2.3.1.223
   3-oxo-5,6-dehydrosuberyl-CoA + CoA -> 2,3-dehydroadipyl-CoA + Acetyl-CoA  (cytosol)
   Genes: WP_085552671.1 and WP_085553919.1

52. 2,3-dehydroadipyl-CoA hydratase, EC 4.2.1.17
   2,3-dehydroadipyl-CoA + H2O <-> (3S)-3-Hydroxyadipyl-CoA  (cytosol)
   Genes: WP_085553100.1 or WP_085553180.1 or WP_085556010.1

53. 3-hydroxyadipyl-CoA dehydrogenase (NAD+), EC 1.1.1.35
   (3S)-3-Hydroxyadipyl-CoA + NAD+ <-> H+ + NADH + 3-Oxoadipyl-CoA  (cytosol)
   Genes: WP_085552338.1

54. Acetyl-CoA:acetoacetyl-CoA transferase, EC 2.8.3.8
   Acetoacetate + Acetyl-CoA -> Acetoacetyl-CoA + Acetate  (cytosol)
   Genes: WP_085552797.1 and WP_085553813.1

55. Acetyl-CoA:hexanoate-CoA transferase, EC 2.8.3.8
   Acetyl-CoA + Hexanoate (n-C6:0) -> Acetate + Hexanoyl-CoA (n-C6:0CoA)  (cytosol)
   Genes: (WP_085552797.1 and WP_085553450.1) or (WP_085552797.1 and WP_085553813.1)

56. Aldehyde dehydrogenase (propanal, NADP)
   H2O + NADP+ + Propanal -> 2 H+ + NADPH + Propionate (n-C3:0)  (cytosol)
   Genes: WP_085552751.1

57. Allantoate amidohydrolase, EC 3.5.3.9
   Allantoate + 2 H+ + 2 H2O -> CO2 + 2 Ammonium + (-)-Ureidoglycolate  (cytosol)
   Genes: WP_085552490.1

58. Altronate hydrolase, EC 4.2.1.7
   D-Altronate -> 2-Dehydro-3-deoxy-D-gluconate + H2O  (cytosol)

59. 2-dehydro-3-deoxygluconokinase, EC 2.7.1.45
   2-Dehydro-3-deoxy-D-gluconate + ATP -> 2-Dehydro-3-deoxy-D-gluconate 6-phosphate + ADP + H+  (cytosol)
   Genes: WP_085552866.1

60. N-acetyl-D-mannosamine kinase, EC 2.7.1.60
   N-Acetyl-D-mannosamine + ATP -> N-Acetyl-D-mannosamine 6-phosphate + ADP + H+  (cytosol)
   Genes: WP_085555649.1

61. L-fucose isomerase, EC 5.3.1.3
   D Arabinose <-> D-Ribulose  (cytosol)
   Genes: WP_085557343.1

62. L-arabinose isomerase, EC 5.3.1.4
   L-Arabinose <-> L-Ribulose  (cytosol)

63. L-ribulokinase (L-ribulose), EC 2.7.1.16
   ATP + L-Ribulose -> ADP + H+ + L-Ribulose 5-phosphate  (cytosol)

64. L-ribulose-phosphate 4-epimerase, EC 5.1.3.4
   L-Ribulose 5-phosphate <-> D-Xylulose 5-phosphate  (cytosol)
   Genes: WP_085552699.1

65. Arginine deiminase, EC 3.5.3.6
   L-Arginine + H2O -> L-Citrulline + Ammonium  (cytosol)
   Genes: WP_085551998.1

66. 6-phospho-beta-glucosidase
   H2O + 6pgg c -> D-Glucose 6-phosphate + D-Glucose  (cytosol)
   Genes: WP_085552350.1

67. Phosphoglucomutase, EC 5.4.2.5
   D-Glucose 1-phosphate <-> D-Glucose 6-phosphate  (cytosol)
   Genes: WP_085554726.1 or WP_085555246.1

68. Alpha,alpha-trehalose-phosphate synthase (UDP-forming), EC 2.4.1.15
   D-Glucose 6-phosphate + UDPglucose -> H+ + Alpha,alpha'-Trehalose 6-phosphate + UDP  (cytosol)
   Genes: WP_085555224.1

69. Trehalose-6-phosphate hydrolase, EC 3.2.1.93
   H2O + Alpha,alpha'-Trehalose 6-phosphate -> D-Glucose 6-phosphate + D-Glucose  (cytosol)
   Genes: WP_085556896.1

70. Xylose isomerase, EC 5.3.1.5
   D-Glucose <-> D-Fructose  (cytosol)
   Genes: WP_085553740.1

71. Hexokinase (D-fructose:ATP), EC 2.7.1.4
   ATP + D-Fructose -> ADP + D-Fructose 6-phosphate + H+  (cytosol)
   Genes: WP_085553372.1

72. Mannose-6-phosphate isomerase, EC 5.3.1.8
   D-Mannose 6-phosphate <-> D-Fructose 6-phosphate  (cytosol)
   Genes: WP_085553520.1

73. Trehalose-phosphatase, EC 3.1.3.12
   H2O + Alpha,alpha'-Trehalose 6-phosphate -> Phosphate + Trehalose  (cytosol)
   Genes: WP_085555155.1 or WP_085555224.1

74. Maltose trehalose isomerase, EC 5.4.99.16
   Trehalose <-> Maltose  (cytosol)
   Genes: WP_085556231.1 or WP_085556472.1

75. Amylomaltase (maltotriose), EC 2.4.1.25
   Maltose + Maltotriose -> D-Glucose + Maltotetraose  (cytosol)
   Genes: WP_085553996.1 or WP_085556236.1

76. Amylomaltase (maltotetraose), EC 2.4.1.25
   Maltose + Maltotetraose -> D-Glucose + Maltopentaose  (cytosol)
   Genes: WP_085553996.1 or WP_085556236.1

77. Amylomaltase (maltopentaose), EC 2.4.1.25
   Maltose + Maltopentaose -> D-Glucose + Maltohexaose  (cytosol)
   Genes: WP_085553996.1 or WP_085556236.1

78. Amylomaltase (maltohexaose), EC 2.4.1.25
   Maltose + Maltohexaose -> D-Glucose + Maltoheptaose  (cytosol)
   Genes: WP_085553996.1 or WP_085556236.1

79. Maltooligosyltrehalose synthase (maltoheptaose)
   Maltoheptaose -> Maltopentaosyltrehalose  (cytosol)
   Genes: WP_085553997.1

80. Maltooligosyltrehalose trehalohydrolase (maltopentaosyltrehalose)
   H2O + Maltopentaosyltrehalose -> Maltopentaose + Trehalose  (cytosol)
   Genes: WP_085553996.1

81. Maltooligosyltrehalose synthase (maltopentaose)
   Maltopentaose -> Maltotriosyltrehalose  (cytosol)
   Genes: WP_085553997.1

82. Maltooligosyltrehalose trehalohydrolase (maltotriosyltrehalose)
   H2O + Maltotriosyltrehalose -> Maltotriose + Trehalose  (cytosol)
   Genes: WP_085553996.1

83. Maltooligosyltrehalose synthase (maltohexaose)
   Maltohexaose -> Maltotetraosyltrehalose  (cytosol)
   Genes: WP_085553997.1

84. Maltooligosyltrehalose trehalohydrolase (maltotetraosyltrehalose)
   H2O + Maltotetraosyltrehalose -> Maltotetraose + Trehalose  (cytosol)
   Genes: WP_085553996.1

85. Maltooligosyltrehalose synthase (maltotetraose)
   Maltotetraose -> Maltosyltrehalose  (cytosol)
   Genes: WP_085553997.1

86. Maltooligosyltrehalose trehalohydrolase (maltosyltrehalose)
   H2O + Maltosyltrehalose -> Maltose + Trehalose  (cytosol)
   Genes: WP_085553996.1

87. 3,5-cyclic-nucleotide phosphodiesterase
   H2O + Cyclic diguanosine monophosphate -> H+ + 5-Phosphoguanylyl(3->5)guanosine  (cytosol)
   Genes: WP_085552620.1 or WP_085553315.1 or WP_085554400.1 or WP_085554428.1 or WP_085554437.1 or WP_085555076.1 or WP_085555222.1 or WP_085555617.1 or WP_085555671.1 or WP_085556360.1

88. Deoxyribokinase, EC 2.7.1.15
   ATP + Deoxyribose -> 2-Deoxy-D-ribose 5-phosphate + ADP + H+  (cytosol)

89. Deoxyribose-phosphate aldolase, EC 4.1.2.4
   2-Deoxy-D-ribose 5-phosphate -> Acetaldehyde + Glyceraldehyde 3-phosphate  (cytosol)
   Genes: WP_085556906.1

90. D(-)-tartrate dehydratase, EC 4.2.1.81
   D-tartrate -> H2O + Oxaloacetate  (cytosol)
   Genes: WP_085552306.1

91. Fructose-1-phosphate kinase, EC 2.7.1.56
   ATP + D-Fructose 1-phosphate -> ADP + D-Fructose 1,6-bisphosphate + H+  (cytosol)
   Genes: WP_085558124.1

92. Glycerol-2-phosphate phosphatase, EC 3.1.3.19
   Glycerol 2-phosphate + H2O -> Glycerol + Phosphate  (cytosol)
   Genes: WP_085556322.1

93. Galactarate dehydratase, EC 4.2.1.42
   D-Galactarate -> 5-Dehydro-4-deoxy-D-glucarate + H2O  (cytosol)
   Genes: WP_085554080.1

94. 5-dehydro-4-deoxyglucarate aldolase, EC 4.1.2.20
   5-Dehydro-4-deoxy-D-glucarate -> 2-Hydroxy-3-oxopropanoate + Pyruvate  (cytosol)

95. Hydroxypyruvate isomerase, EC 5.3.1.22
   Hydroxypyruvate <-> 2-Hydroxy-3-oxopropanoate  (cytosol)
   Genes: WP_085552581.1 or WP_085557863.1

96. Tartronate semialdehyde reductase, EC 1.1.1.60
   2-Hydroxy-3-oxopropanoate + H+ + NADH <-> (R)-Glycerate + NAD+  (cytosol)
   Genes: WP_085554419.1 or WP_085557862.1

97. L-galactonate oxidoreductase, EC 1.1.1.
   L-Galactonate + NAD+ -> H+ + NADH + D-Tagaturonate  (cytosol)
   Genes: WP_085554081.1

98. Tagaturonate reductase, EC 1.1.1.58
   D-Altronate + NAD+ <-> H+ + NADH + D-Tagaturonate  (cytosol)
   Genes: WP_085554086.1

99. Galactonate dehydratase, EC 4.2.1.6
   D-Galactonate -> 2-Dehydro-3-deoxy-D-galactonate + H2O  (cytosol)
   Genes: WP_085553224.1 or WP_085554269.1

100. 2-dehydro-3-deoxygalactonokinase, EC 2.7.1.58
   2-Dehydro-3-deoxy-D-galactonate + ATP -> 2-Dehydro-3-deoxy-D-galactonate 6-phosphate + ADP + H+  (cytosol)
   Genes: WP_085554268.1

101. A-galactosidase (melibiose), EC 3.2.1.22
   H2O + Melibiose -> D-Galactose + D-Glucose  (cytosol)
   Genes: WP_085554580.1

102. Galactokinase, EC 2.7.1.6
   ATP + D-Galactose <-> ADP + Alpha-D-Galactose 1-phosphate + H+  (cytosol)
   Genes: WP_085553938.1

103. Hydroxypyruvate reductase (NADH), EC 1.1.1.81
   H+ + Hydroxypyruvate + NADH -> (R)-Glycerate + NAD+  (cytosol)
   Genes: WP_085553415.1 or WP_085554933.1 or WP_085555744.1 or WP_085556271.1

104. Hydroxypyruvate reductase (NADPH), EC 1.1.1.81
   H+ + Hydroxypyruvate + NADPH -> (R)-Glycerate + NADP+  (cytosol)
   Genes: WP_085554933.1 or WP_085555744.1 or WP_085556271.1

105. B-galactosidase, EC 3.2.1.23
   H2O + Lactose -> D-Galactose + D-Glucose  (periplasm)

106. Lactaldehyde dehydrogenase, EC 1.2.1.22
   H2O + L-Lactaldehyde + NAD+ -> 2 H+ + L-Lactate + NADH  (cytosol)
   Genes: WP_085552751.1 or WP_085553468.1 or WP_085557649.1

107. Lacaldehyde reductase (S-propane-1,2-diol forming), EC 1.1.1.77
   H+ + L-Lactaldehyde + NADH <-> (S)-Propane-1,2-diol + NAD+  (cytosol)
   Genes: WP_085553245.1 or WP_085558137.1

108. 2-Oxobutanoate formate lyase, EC 2.3.1.54
   2-Oxobutanoate + CoA -> Formate + Propanoyl-CoA  (cytosol)
   Genes: WP_085558345.1 or (WP_085558344.1 and WP_085558345.1)

109. Formyl-CoA Transferase, EC 2.8.3.16
   Formyl-CoA + Oxalate <-> Formate + Oxalyl-CoA  (cytosol)
   Genes: WP_085555918.1

110. Oxalyl-CoA decarboxylase, EC 4.1.1.8
   H+ + Oxalyl-CoA -> CO2 + Formyl-CoA  (cytosol)
   Genes: WP_085554425.1

111. Phosphofructokinase, EC 2.7.1.56
   ATP + D-Tagatose 6-phosphate -> ADP + H+ + D-Tagatose 1,6-biphosphate  (cytosol)
   Genes: WP_085554763.1

112. Phosphoglycolate phosphatase, EC 3.1.3.18
   2-Phosphoglycolate + H2O -> Glycolate + Phosphate  (cytosol)
   Genes: WP_085553478.1 or WP_085556665.1 or WP_085557316.1

113. Glycolate oxidase
   Glycolate + Ubiquinone-8 -> Glyoxylate + Ubiquinol-8  (cytosol)
   Genes: (WP_085555214.1 and WP_085555215.1) or (WP_085555213.1 and WP_085555214.1 and WP_085555215.1)

114. Glycolate oxidase
   Glycolate + Menaquinone 8 -> Glyoxylate + Menaquinol 8  (cytosol)
   Genes: (WP_085555214.1 and WP_085555215.1) or (WP_085555213.1 and WP_085555214.1 and WP_085555215.1)

115. Glycolate oxidase
   2-Demethylmenaquinone 8 + Glycolate -> 2-Demethylmenaquinol 8 + Glyoxylate  (cytosol)
   Genes: (WP_085555214.1 and WP_085555215.1) or (WP_085555213.1 and WP_085555214.1 and WP_085555215.1)

116. Phosphomannomutase, EC 5.4.2.8
   D-Mannose 1-phosphate <-> D-Mannose 6-phosphate  (cytosol)
   Genes: WP_085553974.1 or WP_085555448.1

117. Mannose 6-phosphate phosphatase
   H2O + D-Mannose 6-phosphate -> D-Mannose + Phosphate  (cytosol)
   Genes: WP_085555908.1

118. Hexokinase (D-mannose:ATP), EC 2.7.1.7
   ATP + D-Mannose -> ADP + H+ + D-Mannose 6-phosphate  (cytosol)

119. Ribokinase, EC 2.7.1.15
   ATP + D-Ribose -> ADP + H+ + Alpha-D-Ribose 5-phosphate  (cytosol)
   Genes: WP_085555514.1

120. Taurine dioxygenase, EC 1.14.11.17
   2-Oxoglutarate + O2 + Taurine -> Aminoacetaldehyde + CO2 + H+ + Sulfite + Succinate  (cytosol)
   Genes: WP_085557950.1

121. UDPglucose 4-epimerase, EC 5.1.3.2
   UDPglucose <-> UDPgalactose  (cytosol)
   Genes: WP_085552102.1 or WP_085553557.1 or WP_085553571.1 or WP_085553573.1 or WP_085555634.1 or WP_085557643.1

122. Xylose isomerase, EC 5.3.1.5
   D-Xylose <-> D-Xylulose  (cytosol)
   Genes: WP_085553740.1

123. Xylulokinase, EC 2.7.1.17
   ATP + D-Xylulose -> ADP + H+ + D-Xylulose 5-phosphate  (cytosol)
   Genes: WP_085553739.1

124. Gamma-glutamyl-gamma aminobutyric acid dehydrogenase, EC 1.2.1.-
   Gamma-glutamyl-gamma-butyraldehyde + H2O + NADP+ <-> Gamma-glutamyl-gamma aminobutyric acid + 2 H+ + NADPH  (cytosol)
   Genes: WP_085558136.1

125. Gamma-glutamyl-gamma-aminobutyric acid hydrolase, EC 3.5.1.94
   Gamma-glutamyl-gamma aminobutyric acid + H2O -> 4-Aminobutanoate + L-Glutamate  (cytosol)
   Genes: WP_085555606.1

126. Gamma glutamyl putrescine synthase, EC 6.3.1.11
   ATP + L-Glutamate + Putrescine -> ADP + Gamma-glutamyl-putrescine + H+ + Phosphate  (cytosol)
   Genes: WP_085553756.1

127. Gamma glutamyl putrescine oxidase
   Gamma-glutamyl-putrescine + H2O + O2 -> Gamma-glutamyl-gamma-butyraldehyde + Hydrogen peroxide + Ammonium  (cytosol)
   Genes: WP_085553755.1

Genes: WP_085555744.1, WP_085556271.1, WP_085558273.1, WP_085555337.1, WP_085552952.1, WP_085557231.1, WP_085552797.1, WP_085553813.1, WP_085557221.1, WP_085554462.1, WP_085555208.1, WP_085552190.1, WP_085553468.1, WP_085558052.1, WP_085557666.1, WP_085552314.1, WP_085552751.1, WP_085553001.1, WP_085553880.1, WP_085557649.1, WP_085558136.1, WP_085552490.1, WP_085553996.1, WP_085556236.1, WP_085555649.1, WP_085557343.1, WP_085551998.1, WP_085552350.1, WP_085553450.1, WP_085552620.1, WP_085553315.1, WP_085554400.1, WP_085554428.1, WP_085554437.1, WP_085555076.1, WP_085555222.1, WP_085555617.1, WP_085555671.1, WP_085556360.1, WP_085554268.1, WP_085552866.1, WP_085554269.1, WP_085553100.1, WP_085553180.1, WP_085556010.1, WP_085558272.1, WP_085556906.1, WP_085552306.1, WP_085555918.1, WP_085558124.1, WP_085556322.1, WP_085555281.1, WP_085554080.1, WP_085554081.1, WP_085553224.1, WP_085553938.1, WP_085554580.1, WP_085555606.1, WP_085553755.1, WP_085553756.1, WP_085555214.1, WP_085555215.1, WP_085555213.1, WP_085552922.1, WP_085557991.1, WP_085552338.1, WP_085553372.1, WP_085553056.1, WP_085553036.1, WP_085553542.1, WP_085552581.1, WP_085557863.1, WP_085553415.1, WP_085554933.1, WP_085553245.1, WP_085558137.1, WP_085553520.1, WP_085554345.1, WP_085558259.1, WP_085555308.1, WP_085555309.1, WP_085553191.1, WP_085554811.1, WP_085557965.1, WP_085555908.1, WP_085553997.1, WP_085556231.1, WP_085556472.1, WP_085558345.1, WP_085558344.1, WP_085553157.1, WP_085553055.1, WP_085554146.1, WP_085554425.1, WP_085553186.1, WP_085554318.1, WP_085552671.1, WP_085553919.1, WP_085554108.1, WP_085554523.1, WP_085554633.1, WP_085554763.1, WP_085553478.1, WP_085556665.1, WP_085557316.1, WP_085554726.1, WP_085555246.1, WP_085553974.1, WP_085555448.1, WP_085557161.1, WP_085555514.1, WP_085552699.1, WP_085554086.1, WP_085557950.1, WP_085556896.1, WP_085555155.1, WP_085555224.1, WP_085554419.1, WP_085557862.1, WP_085552102.1, WP_085553557.1, WP_085553571.1, WP_085553573.1, WP_085555634.1, WP_085557643.1, WP_085553740.1, WP_085553739.1